MapMan bin: Photosynthesis > photophosphorylation > photosystem II > assembly > assembly factor (HCF106)
Species: Digitaria exilis
Database: MapMan bin assignment (PLAZA 5.0)
Identifier: 1.1.1.3.4
Parent bin: Photosynthesis > photophosphorylation > photosystem II > assembly

Genes assigned to this bin (2):
- Dexi7B01G0005800
- Dexi7A01G0004930
